Organism: Oryza sativa ssp. indica
Source: MapMan bin assignment (PLAZA 5.0)

Genes assigned to this bin (7):
OsR498G0102107000.01, OsR498G0204909000.01, OsR498G0306242900.01, OsR498G0409339700.01, OsR498G0815309600.01, OsR498G1221137200.01, OsR498G1221928800.01

MapMan bin: Lipid metabolism > glycerolipid biosynthesis > phosphatidate > diacylglycerol kinase
Identifier: 5.2.1.4
Parent bin: Lipid metabolism > glycerolipid biosynthesis > phosphatidate
